Organism: Chlamydomonas reinhardtii
Source: MapMan bin assignment (MapMan 3, JGI v5.5)

G2-like factor family (2):
- CHLRE_02g083750v5 (uncharacterized protein)
- CHLRE_17g696750v5 (uncharacterized protein)

MapMan bin: RNA > regulation of transcription > ARR;RNA > regulation of transcription
Parent bin: RNA > regulation of transcription > ARR;RNA
Child terms with annotated genes: RNA > regulation of transcription > ARR;RNA > regulation of transcription > G2-like transcription factor family (GARP);RNA (2)
